Organism: Homo sapiens
Evidence: text mining, prediction, high-throughput screens or automatic expansion of pathway diagrams; not curated as such by hand

Text-mined or predicted regulation:
- CRX (Cone-rod homeobox protein) induces transcription of [this gene product] [ExTRI; PMID 17141759]
- FIZ1 (Flt3-interacting zinc finger protein 1) induces transcription of [this gene product] [ExTRI, GEREDB; PMID 17141759]
- Transcription factors without a cited paper, each regulates transcription of [this gene product]: ASCL1 [ReMap, DoRothEA confidence D]; CTCF, E2F1, EGR1, ESR1, ETS1, FOXA1, HNF4A, RUNX1 [PAZAR, DoRothEA confidence D]; STAT1 [HOCOMOCO, JASPAR, PAZAR, DoRothEA confidence C]; TFAP2C [HOCOMOCO, PAZAR, DoRothEA confidence C]

Target: PDE6B
Identifier: P35913
Protein name: Rod cGMP-specific 3',5'-cyclic phosphodiesterase subunit beta